Organism: Saccharothrix espanaensis DSM 44229. Proteins placed by automatic annotation (unreviewed entries).

Sub-pathway: 5-phospho-alpha-D-ribose 1-diphosphate from D-ribose 5-phosphate (route I)
Step 1 of 1: ribose-phosphate diphosphokinase (EC 2.7.6.1). Genes: prs (BN6_07140, K0JRN3)
  D-ribose 5-phosphate + ATP = 5-phospho-alpha-D-ribose 1-diphosphate + AMP + H(+) [RHEA:15609]

Pathway: 5-phospho-alpha-D-ribose 1-diphosphate biosynthesis (metabolic intermediate biosynthesis) in Saccharothrix espanaensis DSM 44229.
